Pathway: Pyruvate metabolism - Mesobacillus subterraneus
KEGG pathway msut00620
Organism: Mesobacillus subterraneus (Prokaryotes > Bacteria > Bacilli > Mesobacillus)
Genes are placed on KEGG's reference pathway by orthology. The organism may not use every step.
Class: Metabolism > Carbohydrate metabolism

Pyruvate oxidation, pyruvate => acetyl-CoA (module M00307, complete in this genome)
1) Pyruvate + Thiamin diphosphate => 2-(alpha-Hydroxyethyl)thiamine diphosphate. Pyruvate + Thiamin diphosphate <=> 2-(alpha-Hydroxyethyl)thiamine diphosphate + CO2 (R00014, EC 1.2.4.1). Catalysed by pyruvate dehydrogenase E1 component subunit alpha: pdhA (LC048_12210), pdhA (LC048_14075); pyruvate dehydrogenase E1 component subunit beta: LC048_14070.
2) 2-(alpha-Hydroxyethyl)thiamine diphosphate + Enzyme N6-(lipoyl)lysine <=> [Dihydrolipoyllysine-residue acetyltransferase] S-acetyldihydrolipoyllysine + Thiamin diphosphate (R03270, EC 1.2.4.1). Catalysed by pyruvate dehydrogenase E1 component subunit alpha: pdhA; pyruvate dehydrogenase E1 component subunit beta: LC048_14070.
3) [Dihydrolipoyllysine-residue acetyltransferase] S-acetyldihydrolipoyllysine <=> Acetyl-CoA + Enzyme N6-(dihydrolipoyl)lysine. Acetyl-CoA + Enzyme N6-(dihydrolipoyl)lysine <=> CoA + [Dihydrolipoyllysine-residue acetyltransferase] S-acetyldihydrolipoyllysine (R02569, EC 2.3.1.12). Catalysed by pyruvate dehydrogenase E2 component (dihydrolipoyllysine-residue acetyltransferase): LC048_12200, LC048_14065.
  Alternative to steps 1-3: Pyruvate => Acetyl-CoA. Pyruvate + CoA + NAD+ <=> Acetyl-CoA + CO2 + NADH + H+ (R00209, EC 1.2.1.104). Catalysed by pyruvate dehydrogenase E1 component subunit alpha: pdhA; pyruvate dehydrogenase E1 component subunit beta: LC048_14070; dihydrolipoyl dehydrogenase: lpdA (LC048_05725), lpdA (LC048_14060); pyruvate dehydrogenase E2 component (dihydrolipoyllysine-residue acetyltransferase): LC048_12200, LC048_14065. Alternatively: 2 Reduced ferredoxin + Acetyl-CoA + CO2 + 2 H+ <=> 2 Oxidized ferredoxin + Pyruvate + CoA (R01196, EC 1.2.7.1, 1.2.7.11). Catalysed by pyruvate ferredoxin oxidoreductase alpha subunit: LC048_14430; pyruvate ferredoxin oxidoreductase gamma subunit: LC048_14435; 2-oxoglutarate/2-oxoacid ferredoxin oxidoreductase subunit alpha: LC048_12475, LC048_16355; 2-oxoglutarate/2-oxoacid ferredoxin oxidoreductase subunit beta: LC048_12470, LC048_16350.
4) Enzyme N6-(dihydrolipoyl)lysine <=> Enzyme N6-(lipoyl)lysine. Enzyme N6-(dihydrolipoyl)lysine + NAD+ <=> Enzyme N6-(lipoyl)lysine + NADH + H+ (R07618, EC 1.8.1.4). Catalysed by dihydrolipoyl dehydrogenase: lpdA.

Phosphate acetyltransferase-acetate kinase pathway, acetyl-CoA => acetate (module M00579, complete in this genome)
1) Acetyl-CoA <=> Acetyl phosphate. Acetyl-CoA + Orthophosphate <=> CoA + Acetyl phosphate (R00230, EC 2.3.1.8). Catalysed by phosphate acetyltransferase: pta (LC048_23755); putative phosphotransacetylase: LC048_24665.
2) Acetyl phosphate <=> Acetate. ATP + Acetate <=> ADP + Acetyl phosphate (R00315, EC 2.7.2.1). Catalysed by acetate kinase: LC048_03645.

CAM (Crassulacean acid metabolism), dark (module M00168, complete in this genome)
1) Phosphoenolpyruvate + CO2 => Oxaloacetate. Orthophosphate + Oxaloacetate <=> H2O + Phosphoenolpyruvate + CO2 (R00345, EC 4.1.1.31). Catalysed by phosphoenolpyruvate carboxylase: ppc (LC048_09025).
2) Oxaloacetate <=> (S)-Malate. (S)-Malate + NAD+ <=> Oxaloacetate + NADH + H+ (R00342, EC 1.1.1.37). Catalysed by malate dehydrogenase: mdh (LC048_03835).

Further reactions
  Pyruvate <=> Phosphoenolpyruvate. ATP + Pyruvate + Orthophosphate <=> AMP + Phosphoenolpyruvate + Diphosphate (R00206, EC 2.7.9.1). Catalysed by pyruvate, orthophosphate dikinase: ppdK (LC048_08335).
  Acetyl phosphate => Acetate. Acetyl phosphate + H2O <=> Acetate + Orthophosphate (R00317, EC 3.6.1.7). Catalysed by acylphosphatase: LC048_18045.
  Acetate <=> Acetyl adenylate. ATP + Acetate <=> Diphosphate + Acetyl adenylate (R00316, EC 6.2.1.1). Catalysed by acetyl-CoA synthetase: LC048_03590.
  Acetyl adenylate <=> Acetyl-CoA. Acetyl adenylate + CoA <=> AMP + Acetyl-CoA (R00236, EC 6.2.1.1). Catalysed by acetyl-CoA synthetase: LC048_03590.
  Acetyl-CoA => Acetoacetyl-CoA. 2 Acetyl-CoA <=> CoA + Acetoacetyl-CoA (R00238, EC 2.3.1.9). Catalysed by acetyl-CoA C-acetyltransferase: LC048_02240, LC048_05965, LC048_11005.
  Acetyl-CoA => (S)-Malate. (S)-Malate + CoA <=> Acetyl-CoA + H2O + Glyoxylate (R00472, EC 2.3.3.9). Catalysed by malate synthase: aceB (LC048_21310).
  Acetyl-CoA => Malonyl-CoA. ATP + Acetyl-CoA + HCO3- <=> ADP + Orthophosphate + Malonyl-CoA (R00742, EC 6.4.1.2). Catalysed by acetyl-CoA carboxylase, biotin carboxylase subunit: accC (LC048_05620), LC048_13455; acetyl-CoA carboxylase carboxyl transferase subunit beta: accD (LC048_03790); acetyl-CoA carboxylase biotin carboxyl carrier protein: accB (LC048_05615), LC048_13450.
  Acetyl-CoA <=> Acetate. Acetyl-CoA + Propanoate <=> Acetate + Propanoyl-CoA (R00928, EC 2.8.3.1). Catalysed by propionate CoA-transferase: LC048_02260.
  Acetyl-CoA => alpha-Isopropylmalate. alpha-Isopropylmalate + CoA <=> Acetyl-CoA + 3-Methyl-2-oxobutanoic acid + H2O (R01213, EC 2.3.3.13). Catalysed by 2-isopropylmalate synthase: LC048_04215.
  (R)-Lactate => Pyruvate. (R)-Lactate + 2 Ferricytochrome c <=> Pyruvate + 2 Ferrocytochrome c + 2 H+ (R00197, EC 1.1.2.4). Catalysed by D-lactate dehydrogenase (cytochrome): LC048_01245.
  Oxaloacetate <=> Phosphoenolpyruvate. ATP + Oxaloacetate <=> ADP + Phosphoenolpyruvate + CO2 (R00341, EC 4.1.1.49). Catalysed by phosphoenolpyruvate carboxykinase (ATP): pckA (LC048_03125).
  (S)-Malate <=> Fumarate. (S)-Malate <=> Fumarate + H2O (R01082, EC 4.2.1.2). Catalysed by fumarate hydratase, class I: LC048_17460; fumarate hydratase, class II: fumC (LC048_15995).
  (S)-Malate <=> Oxaloacetate. (S)-Malate + FAD <=> Oxaloacetate + FADH2 (R01257, EC 1.1.5.4). Catalysed by malate dehydrogenase (quinone): LC048_23305.
  (S)-Lactate <=> Pyruvate. (S)-Lactate + NAD+ <=> Pyruvate + NADH + H+ (R00703, EC 1.1.1.27). Catalysed by L-lactate dehydrogenase: LC048_05325, LC048_11750, LC048_18310.
  Acetaldehyde <=> Acetyl-CoA. Acetaldehyde + CoA + NAD+ <=> Acetyl-CoA + NADH + H+ (R00228, EC 1.2.1.10). Catalysed by acetaldehyde dehydrogenase / alcohol dehydrogenase: adhE (LC048_10145); acetaldehyde dehydrogenase: LC048_10420.
  Acetaldehyde <=> Acetate. Acetaldehyde + NAD+ + H2O <=> Acetate + NADH + H+ (R00710, EC 1.2.1.3). Catalysed by aldehyde dehydrogenase (NAD+): LC048_10885, LC048_12280.
  Ethanol <=> Acetaldehyde. Ethanol + NAD+ <=> Acetaldehyde + NADH + H+ (R00754, EC 1.1.1.1). Catalysed by S-(hydroxymethyl)glutathione dehydrogenase / alcohol dehydrogenase: LC048_08215; acetaldehyde dehydrogenase / alcohol dehydrogenase: adhE.
  (R)-S-Lactoylglutathione => (R)-Lactate. (R)-S-Lactoylglutathione + H2O <=> Glutathione + (R)-Lactate (R01736, EC 3.1.2.6). Catalysed by hydroxyacylglutathione hydrolase: LC048_05390.
  Methylglyoxal <=> (S)-Lactaldehyde. (S)-Lactaldehyde + NADP+ <=> Methylglyoxal + NADPH + H+ (R02260, EC 1.1.1.283). Catalysed by methylglyoxal/glyoxal reductase: LC048_16250, LC048_16430.
  (R)-S-Lactoylglutathione <=> Methylglyoxal. (R)-S-Lactoylglutathione <=> Glutathione + Methylglyoxal (R02530, EC 4.4.1.5). Catalysed by lactoylglutathione lyase: LC048_10380, LC048_10520.

Other genes on the map
  LC048_15485: fumarylacetoacetate hydrolase family protein [K29029; EC 5.3.2.2]

Compounds on the reference map, across all species
Pyruvate; Acetyl-CoA; Acetate; Oxaloacetate; Succinate; Formate; Thiamin diphosphate; Phosphoenolpyruvate; Malonyl-CoA; Acetaldehyde; Fumarate; (S)-Malate; (S)-Lactate; Acetyl phosphate; (R)-Lactate; Acetoacetyl-CoA; (S)-Lactaldehyde; Ethanol; Methylglyoxal; (R)-Lactaldehyde; (R)-2-Hydroxybutane-1,2,4-tricarboxylate; (R)-2-Ethylmalate; alpha-Isopropylmalate; Acetylenedicarboxylate; (R)-S-Lactoylglutathione; 2-Hydroxyethylenedicarboxylate; 2-(alpha-Hydroxyethyl)thiamine diphosphate; Acetyl adenylate; 2-Propylmalate; Enzyme N6-(lipoyl)lysine; Enzyme N6-(dihydrolipoyl)lysine; [Dihydrolipoyllysine-residue acetyltransferase] S-acetyldihydrolipoyllysine

Modules complete in this genome
  Phosphate acetyltransferase-acetate kinase pathway, acetyl-CoA => acetate (M00579)
  CAM (Crassulacean acid metabolism), dark (M00168)
  Pyruvate oxidation, pyruvate => acetyl-CoA (M00307)

Related pathways
  Glycolysis / Gluconeogenesis; Citrate cycle (TCA cycle); Fatty acid biosynthesis; Alanine, aspartate and glutamate metabolism; Glycine, serine and threonine metabolism; Valine, leucine and isoleucine biosynthesis; Lysine biosynthesis; Glyoxylate and dicarboxylate metabolism; Propanoate metabolism; Butanoate metabolism; Nicotinate and nicotinamide metabolism
